Murein Biosynthesis in Methylomicrobium alcaliphilum 20Z
Subsystem of EMBL GEMs Methylomicrobium alcaliphilum 20Z, a genome-scale metabolic model of Methylomicrobium alcaliphilum 20Z. It holds 12 reactions and 7 genes.
The model file names no subsystems; reactions are grouped by the subsystem or pathway that their identifiers have in BiGG, VMH, KEGG or MetaCyc, so a group may be only a fragment of its pathway.

1. Murein D,D-carboxypeptidase (murein5p3p) (periplasm) (MDDCP5pp), EC 3.4.16.4
   H2O + Two linked disacharide pentapeptide and tripeptide murein units (uncrosslinked, middle of chain) -> D-Alanine + Two linked disacharide tetrapeptide and tripeptide murein units (uncrosslinked, middle of chain)  (periplasm)
   Genes: WP_014147703.1 or WP_014149808.1

2. Murein L,D-carboxypeptidase (murein4p3p) (periplasm) (MLDCP2Bpp), EC 3.4.17.13
   H2O + Two linked disacharide tetrapeptide and tripeptide murein units (uncrosslinked, middle of chain) -> D-Alanine + Two linked disacharide tripeptide murein units (uncrosslinked, middle of chain)  (periplasm)

3. Murein polymerizing transglycosylase (MPTG)
   2 Undecaprenyl-diphospho-N-acetylmuramoyl-(N-acetylglucosamine)-L-ala-D-glu-meso-2,6-diaminopimeloyl-D-ala-D-ala [cytosol] -> 2 H+ [cytosol] + 2 Undecaprenyl diphosphate [cytosol] + Two linked disacharide pentapeptide murein units (uncrosslinked, middle of chain) [periplasm]
   Genes: WP_014147863.1 or WP_014149664.1

4. Murein crosslinking transpeptidase 1A:(A2pm->D-ala) (periplasm) (MCTP1App)
   Two linked disacharide pentapeptide murein units (uncrosslinked, middle of chain) -> D-Alanine + Two disacharide linked murein units, pentapeptide crosslinked tetrapeptide (A2pm->D-ala) (middle of chain)  (periplasm)
   Genes: WP_014147863.1 or WP_014149664.1 or WP_014149805.1 or WP_014150020.1

5. Murein D,D-carboxypeptidase (murein5px4p) (periplasm) (MDDCP1pp), EC 3.4.16.4
   H2O + Two disacharide linked murein units, pentapeptide crosslinked tetrapeptide (A2pm->D-ala) (middle of chain) -> D-Alanine + Two disacharide linked murein units, tetrapeptide corsslinked tetrapeptide (A2pm->D-ala) (middle of chain)  (periplasm)
   Genes: WP_014147703.1 or WP_014149808.1

6. Murein crosslinking transpeptidase 1B:(A2pm->A2pm) (periplasm) (MCTP1Bpp)
   Two linked disacharide pentapeptide murein units (uncrosslinked, middle of chain) -> D-Alanyl-D-alanine + Two disacharide linked murein units, pentapeptide corsslinked tripeptide (A2pm->A2pm) (middle of chain)  (periplasm)
   Genes: WP_014147863.1 or WP_014149664.1

7. Murein D,D-carboxypeptidase (murein5p5p) (periplasm) (MDDCP3pp), EC 3.4.16.4
   H2O + Two linked disacharide pentapeptide murein units (uncrosslinked, middle of chain) -> D-Alanine + Two linked disacharide pentapeptide and tetrapeptide murein units (uncrosslinked, middle of chain)  (periplasm)
   Genes: WP_014147703.1 or WP_014149808.1

8. Murein D,D-carboxypeptidase (murein5p4p) (periplasm) (MDDCP4pp), EC 3.4.16.4
   H2O + Two linked disacharide pentapeptide and tetrapeptide murein units (uncrosslinked, middle of chain) -> D-Alanine + Two linked disacharide tetrapeptide murein units (uncrosslinked, middle of chain)  (periplasm)
   Genes: WP_014147703.1 or WP_014149808.1

9. Murein L,D-carboxypeptidase (murein4p4p) (periplasm) (MLDCP1Bpp), EC 3.4.17.13
   H2O + Two linked disacharide tetrapeptide murein units (uncrosslinked, middle of chain) -> D-Alanine + Two linked disacharide tetrapeptide and tripeptide murein units (uncrosslinked, middle of chain)  (periplasm)

10. Murein polymerizing transglycosylase 2 (three linked units) (MPTG2)
   Undecaprenyl-diphospho-N-acetylmuramoyl-(N-acetylglucosamine)-L-ala-D-glu-meso-2,6-diaminopimeloyl-D-ala-D-ala [cytosol] + Two linked disacharide pentapeptide murein units (uncrosslinked, middle of chain) [periplasm] -> H+ [cytosol] + Undecaprenyl diphosphate [cytosol] + Three linked disacharide pentapeptide murein units (uncrosslinked, middle of chain) [periplasm]
   Genes: WP_014147863.1 or WP_014149664.1 or WP_046061074.1

11. Murein crosslinking transpeptidase 1A:(A2pm->D-ala) (periplasm) (MCTP2App)
   Three linked disacharide pentapeptide murein units (uncrosslinked, middle of chain) -> 2 D-Alanine + Three disacharide linked murein units (pentapeptide crosslinked tetrapeptide (A2pm->D-ala) tetrapeptide corsslinked tetrapeptide (A2pm->D-ala)) (middle of chain)  (periplasm)
   Genes: WP_014147863.1 or WP_014149664.1 or WP_014149805.1 or WP_014150020.1

12. Murein D,D-carboxypeptidase (murein5px4px4p) (periplasm) (MDDCP2pp), EC 3.4.16.4
   H2O + Three disacharide linked murein units (pentapeptide crosslinked tetrapeptide (A2pm->D-ala) tetrapeptide corsslinked tetrapeptide (A2pm->D-ala)) (middle of chain) -> D-Alanine + Three disacharide linked murein units (tetrapeptide crosslinked tetrapeptide (A2pm->D-ala) & tetrapeptide corsslinked tetrapeptide (A2pm->D-ala)) (middle of chain)  (periplasm)
   Genes: WP_014147703.1 or WP_014149808.1